# Arginine biosynthesis - Flavobacterium fluviale
KEGG pathway ffl00220
Organism: Flavobacterium fluviale (Prokaryotes > Bacteria > Bacteroidota > Flavobacterium)
Projected from a reference pathway through KEGG orthologs, so not all of it need apply to this organism.
Class: Metabolism > Amino acid metabolism

## Arginine biosynthesis, glutamate => acetylcitrulline => arginine (module M00845, partly present)
1) L-Glutamate => N-Acetyl-L-glutamate. Reaction R00259. No gene is listed for this step.
2) N-Acetyl-L-glutamate => N-Acetyl-L-glutamate 5-phosphate. ATP + N-Acetyl-L-glutamate <=> ADP + N-Acetyl-L-glutamate 5-phosphate (R02649, EC 2.7.2.8). Catalysed by acetylglutamate kinase: argB (HYN86_12865).
3) N-Acetyl-L-glutamate 5-phosphate => N-Acetyl-L-glutamate 5-semialdehyde. N-Acetyl-L-glutamate 5-semialdehyde + Orthophosphate + NADP+ <=> N-Acetyl-L-glutamate 5-phosphate + NADPH + H+ (R03443, EC 1.2.1.38). Catalysed by N-acetyl-gamma-glutamyl-phosphate reductase: HYN86_12840.
4) N-Acetyl-L-glutamate 5-semialdehyde => N-Acetylornithine. N-Acetylornithine + 2-Oxoglutarate <=> N-Acetyl-L-glutamate 5-semialdehyde + L-Glutamate (R02283, EC 2.6.1.11). Catalysed by acetylornithine/N-succinyldiaminopimelate aminotransferase: HYN86_12845, HYN86_12095.
5) N-Acetylornithine + Carbamoyl phosphate => N-Acetyl-L-citrulline. Reaction R07245. No gene is listed for this step.
6) N-Acetyl-L-citrulline => L-Citrulline. N-Acetyl-L-citrulline + H2O <=> Acetate + L-Citrulline (R09107, EC 3.5.1.16). Catalysed by acetylornithine deacetylase: HYN86_12870.
7) L-Citrulline + L-Aspartate => N-(L-Arginino)succinate. ATP + L-Citrulline + L-Aspartate <=> AMP + Diphosphate + N-(L-Arginino)succinate (R01954, EC 6.3.4.5). Catalysed by argininosuccinate synthase: HYN86_12835.
8) N-(L-Arginino)succinate => L-Arginine + Fumarate. N-(L-Arginino)succinate <=> Fumarate + L-Arginine (R01086, EC 4.3.2.1). Catalysed by argininosuccinate lyase: argH (HYN86_12875).

## Ornithine-ammonia cycle (module M00978, partly present)
1) Ammonia => L-Glutamine. ATP + L-Glutamate + Ammonia <=> ADP + Orthophosphate + L-Glutamine (R00253, EC 6.3.1.2). Catalysed by glutamine synthetase: HYN86_10930, HYN86_10935.
2) L-Glutamine => Carbamoyl phosphate. 2 ATP + L-Glutamine + HCO3- + H2O <=> 2 ADP + Orthophosphate + L-Glutamate + Carbamoyl phosphate (R00575, EC 6.3.5.5). Catalysed by carbamoyl-phosphate synthase large subunit: HYN86_00490; carbamoyl-phosphate synthase small subunit: HYN86_01825.
3) Carbamoyl phosphate => L-Citrulline. Reaction R01398. No gene is listed for this step.
4) L-Citrulline => N-(L-Arginino)succinate. Reaction R01954 (HYN86_12835), as in step 7 of module M00845.
5) N-(L-Arginino)succinate => L-Arginine. Reaction R01086 (argH), as in step 8 of module M00845.
6) L-Arginine => CO2 + Ammonia. Reaction R13308. No gene is listed for this step.

## Further reactions
* N-Acetylornithine => L-Ornithine. N-Acetylornithine + H2O <=> Acetate + L-Ornithine (R00669, EC 3.5.1.16). Catalysed by acetylornithine deacetylase: HYN86_12870.
* L-Arginine => L-Ornithine + Urea. L-Arginine + H2O <=> L-Ornithine + Urea (R00551, EC 3.5.3.1). Catalysed by arginase: HYN86_19230.
* L-Glutamate <=> Ammonia. L-Glutamate + NAD+ + H2O <=> 2-Oxoglutarate + Ammonia + NADH + H+ (R00243, EC 1.4.1.3). Catalysed by glutamate dehydrogenase (NAD(P)+): HYN86_17785.
* L-Glutamate <=> Ammonia. L-Glutamate + NADP+ + H2O <=> 2-Oxoglutarate + Ammonia + NADPH + H+ (R00248, EC 1.4.1.3, 1.4.1.4). Catalysed by glutamate dehydrogenase (NAD(P)+): HYN86_17785; glutamate dehydrogenase (NADP+): HYN86_03240.
* L-Glutamine => Ammonia. L-Glutamine + H2O <=> L-Glutamate + Ammonia (R00256, EC 6.3.5.5). Catalysed by carbamoyl-phosphate synthase large subunit: HYN86_00490; carbamoyl-phosphate synthase small subunit: HYN86_01825.
* 2-Oxoglutarate => L-Glutamate. L-Aspartate + 2-Oxoglutarate <=> Oxaloacetate + L-Glutamate (R00355, EC 2.6.1.1). Catalysed by aspartate aminotransferase: HYN86_08205, HYN86_10615.
